AGORA2 Bacteroides fragilis str 3397 T10: Thiamine metabolism
Organism: Bacteroides fragilis str 3397 T10
8 reactions and 12 genes.

1. 4-amino-5-hydroxymethyl-2-methylpyrimidine synthetase
   5-amino-1-(5-phospho-D-ribosyl)imidazole + H2O -> 4-Amino-5-hydroxymethyl-2-methylpyrimidine + glycolaldehyde + 0.5 O2 + phosphate  (cytosol)
   Genes: Bacteroides_fragilis_str_3397_T10.RAST.CDS.158 or Bacteroides_fragilis_str_3397_T10.RAST.CDS.3604

2. hydroxymethylpyrimidine kinase (ATP), EC 2.7.1.49
   4-Amino-5-hydroxymethyl-2-methylpyrimidine + ATP -> 4-Amino-2-methyl-5-phosphomethylpyrimidine + ADP + H+  (cytosol)
   Genes: Bacteroides_fragilis_str_3397_T10.RAST.CDS.5940

3. phosphomethylpyrimidine kinase, EC 2.7.4.7
   4-Amino-2-methyl-5-phosphomethylpyrimidine + ATP -> 2-Methyl-4-amino-5-hydroxymethylpyrimidine diphosphate + ADP  (cytosol)
   Genes: Bacteroides_fragilis_str_3397_T10.RAST.CDS.5940

4. thiamine-phosphate diphosphorylase, EC 2.5.1.3
   2-Methyl-4-amino-5-hydroxymethylpyrimidine diphosphate + 4-Methyl-5-(2-phosphoethyl)-thiazole + H+ -> Diphosphate + Thiamin monophosphate  (cytosol)
   Genes: Bacteroides_fragilis_str_3397_T10.RAST.CDS.3403

5. thiamine-phosphate kinase, EC 2.7.4.16
   ATP + Thiamin monophosphate -> ADP + Thiamine diphosphate  (cytosol)
   Genes: Bacteroides_fragilis_str_3397_T10.RAST.CDS.2058 or Bacteroides_fragilis_str_3397_T10.RAST.CDS.6955

6. hydroxyethylthiazole kinase, EC 2.7.1.50
   4-Methyl-5-(2-hydroxyethyl)-thiazole + ATP -> 4-Methyl-5-(2-phosphoethyl)-thiazole + ADP + H+  (cytosol)
   Genes: Bacteroides_fragilis_str_3397_T10.RAST.CDS.6304

7. thiazole phosphate synthesis
   ATP + L-cysteine + 1-deoxy-D-xylulose 5-phosphate + L-tyrosine -> 4-Hydroxy-benzyl alcohol + 4-Methyl-5-(2-phosphoethyl)-thiazole + L-alanine + AMP + CO2 + H2O + H+ + Diphosphate  (cytosol)
   Genes: unknown genes and Bacteroides_fragilis_str_3397_T10.RAST.CDS.3402 and Bacteroides_fragilis_str_3397_T10.RAST.CDS.312 and unknown gene and Bacteroides_fragilis_str_3397_T10.RAST.CDS.3603

8. Thiamin Pyrophosphokinase (Ec 2.7.6.2)
   ATP + Thiamin -> AMP + H+ + Thiamine diphosphate  (cytosol)
   Genes: Bacteroides_fragilis_str_3397_T10.RAST.CDS.1562 or Bacteroides_fragilis_str_3397_T10.RAST.CDS.4455